L-methionine biosynthesis via salvage pathway in Maudiozyma saulgeensis

Class: Amino-acid biosynthesis. Proteins placed by automatic annotation (unreviewed entries).

Sub-pathway: S-methyl-5-thio-alpha-D-ribose 1-phosphate from S-methyl-5'-thioadenosine (phosphorylase route)
Step 1 of 1: S-methyl-5'-thioadenosine phosphorylase (EC 2.4.2.28). Genes: MEU1 (KASA_0Q11253G, A0A1X7QYV8)
  S-methyl-5'-thioadenosine + phosphate = 5-(methylsulfanyl)-alpha-D-ribose 1-phosphate + adenine [RHEA:11852]

Sub-pathway: L-methionine from S-methyl-5-thio-alpha-D-ribose 1-phosphate
Step 1 of 6: S-methyl-5-thioribose-1-phosphate isomerase (EC 5.3.1.23). Genes: MRI1 (KASA_0Q06039G, A0A1X7QXM3)
  5-(methylsulfanyl)-alpha-D-ribose 1-phosphate = 5-(methylsulfanyl)-D-ribulose 1-phosphate [RHEA:19989]
Step 2 of 6: methylthioribulose 1-phosphate dehydratase (EC 4.2.1.109). Genes: MDE1 (KASA_0M01749G, A0A1X7R553)
  5-(methylsulfanyl)-D-ribulose 1-phosphate = 5-methylsulfanyl-2,3-dioxopentyl phosphate + H2O [RHEA:15549]
Step 3 of 6: acireductone synthase (EC 3.1.3.77). Genes: UTR4 (KASA_0Q06215G, A0A1X7QXL8)
  5-methylsulfanyl-2,3-dioxopentyl phosphate + H2O = 1,2-dihydroxy-5-(methylsulfanyl)pent-1-en-3-one + phosphate [RHEA:21700]
Step 5 of 6: acireductone dioxygenase (Ni(2+)-requiring) (EC 1.13.11.53); acireductone dioxygenase (Fe(2+)-requiring) (EC 1.13.11.54). Genes: ADI1 (KASA_0K01232G, A0A1X7R8A2)
  1,2-dihydroxy-5-(methylsulfanyl)pent-1-en-3-one + O2 = 3-(methylsulfanyl)propanoate + CO + formate + 2 H(+) [RHEA:14161]
  1,2-dihydroxy-5-(methylsulfanyl)pent-1-en-3-one + O2 = 4-methylsulfanyl-2-oxobutanoate + formate + 2 H(+) [RHEA:24504]
